# Two-component system - Phyllobacterium sp. 628
KEGG pathway phyl02020
Organism: Phyllobacterium sp. 628 (Prokaryotes > Bacteria > Alphaproteobacteria > Phyllobacterium)
Genes are placed on KEGG's reference pathway by orthology. The organism may not use every step.
Class: Environmental Information Processing > Signal transduction

Two-component signal transduction systems enable bacteria to sense, respond, and adapt to changes in their environment or in their intracellular state. Each two-component system consists of a sensor protein-histidine kinase (HK) and a response regulator (RR). In the prototypical two-component pathway, the sensor HK phosphorylates its own conserved His residue in response to a signal(s) in the environment. Subsequently, the phosphoryl group of HK is transferred onto a specific Asp residue on the RR. The activated RR can then effect changes in cellular physiology, often by regulating gene expression. Two-component pathways thus often enable cells to sense and respond to stimuli by inducing changes in transcription.

Interactions and regulation (reference wiring, genes placed by orthology):
Key: -> activation, -| inhibition, => induced expression, =| repressed expression, --- binding, -+- dissociation, ..> indirect effect, -/- lost interaction, ... state change.
Orthophosphate is linked to phoR (relation type not given)
phoR -> phoB (phosphorylation)
Potassium cation is linked to HB779_19290 [envZ] (relation type not given)
Potassium cation -> HB779_04960 [kdpD]
HB779_04960 [kdpD] -> HB779_04955 [kdpE] (phosphorylation)
HB779_04955 [kdpE] => kdpA; kdpB; kdpC
Nitrogen is linked to HB779_13665 [glnL] and HB779_13915 [ntrY]/HB779_18820 [ntrY] (relation type not given)
HB779_13665 [glnL] -> ntrC (phosphorylation)
ntrC => glnA group (glnA, HB779_08495 [glnA], HB779_20110 [glnA], HB779_24475 [glnA])
Succinate/(S)-Malate/L-Aspartate is linked to HB779_00840 [dctB] (relation type not given)
HB779_11245 [pleC]/HB779_17175 [pleC] -> HB779_12950 [pleD] (phosphorylation)
HB779_12950 [pleD] is linked to 3',5'-Cyclic diGMP (relation type not given)
HB779_16860 [cckA] -> HB779_19690 [chpT] (phosphorylation)

Genes:
petA (HB779_19400): ubiquinol-cytochrome c reductase iron-sulfur subunit [K00411; EC 7.1.1.8]
cydX (HB779_22040): cytochrome bd-I oxidase subunit CydX [K00424; EC 7.1.1.7]
HB779_22050: cytochrome bd-I ubiquinol oxidase subunit CydA [K00425; EC 7.1.1.7]
cydB (HB779_22045): cytochrome d ubiquinol oxidase subunit II [K00426; EC 7.1.1.7]
HB779_02905: acetyl-CoA C-acetyltransferase [K00626; EC 2.3.1.9]
HB779_07990: acetyl-CoA C-acetyltransferase [K00626; EC 2.3.1.9]
HB779_10650: acetyl-CoA acetyltransferase [K00626; EC 2.3.1.9]
HB779_06330: [protein-PII] uridylyltransferase [K00990; EC 2.7.7.59]
HB779_16760: glutaminase [K01425; EC 3.5.1.2]
kdpA (HB779_04975): potassium-transporting ATPase potassium-binding subunit [K01546]
kdpB (HB779_04970): potassium-transporting ATPase subunit KdpB [K01547; EC 7.2.2.6]
kdpC (HB779_04965): potassium-transporting ATPase KdpC subunit [K01548]
HB779_04215: CoA ester lyase [K01644; EC 4.1.3.34]
HB779_15070: CoA ester lyase [K01644; EC 4.1.3.34]
HB779_08495: glutamine synthetase [K01915; EC 6.3.1.2]
glnA (HB779_14535): type I glutamate--ammonia ligase [K01915; EC 6.3.1.2]
HB779_20110: glutamine synthetase [K01915; EC 6.3.1.2]
HB779_24475: glutamine synthetase [K01915; EC 6.3.1.2]
HB779_12625: heme A synthase [K02259; EC 1.17.99.9]
cpaB (HB779_07585): pilus assembly protein CpaB [K02279]
HB779_07605: CpaF family protein [K02283; EC 7.4.2.8]
dnaA (HB779_07535): chromosomal replication initiator protein [K02313]
HB779_01360: flagellin [K02406]
HB779_12950: PleD family two-component system response regulator [K02488; EC 2.7.7.65]
motA (HB779_01280): chemotaxis protein MotA [K02556]
rpoN (HB779_06395): RNA polymerase sigma-54 factor [K03092]
HB779_11225: Do family serine endopeptidase [K04771; EC 3.4.21.107]
HB779_18210: DegQ family serine endoprotease [K04771; EC 3.4.21.107]
uraH (HB779_00490): hydroxyisourate hydrolase [K07127; EC 3.5.2.17]
uraH (HB779_10355): hydroxyisourate hydrolase [K07127; EC 3.5.2.17]
msrP (HB779_19105): methionine sulfoxide reductase catalytic subunit [K07147; EC 1.8.-.-]
phoR (HB779_08035): phosphate regulon sensor histidine kinase PhoR [K07636; EC 2.7.13.3]
HB779_19290: HAMP domain-containing protein [K07638; EC 2.7.13.3]
HB779_04960: sensor histidine kinase KdpD [K07646; EC 2.7.13.3]
HB779_00425: sensor histidine kinase [K07649; EC 2.7.13.3]
HB779_08570: sensor histidine kinase [K07649; EC 2.7.13.3]
phoB (HB779_02585): two-component system, OmpR family, phosphate regulon response regulator PhoB [K07657]
HB779_04955: response regulator [K07667]
HB779_13665: nitrogen regulation protein NR(II) [K07708; EC 2.7.13.3]
ntrC (HB779_13670): two-component system, NtrC family, nitrogen regulation response regulator GlnG [K07712]
HB779_11245: PAS domain-containing protein [K07716; EC 2.7.13.3]
HB779_17175: HAMP domain-containing histidine kinase [K07716; EC 2.7.13.3]
HB779_16100: tripartite tricarboxylate transporter permease [K07793]
HB779_07370: tripartite tricarboxylate transporter TctB family protein [K07794]
HB779_24280: phosphatase PAP2 family protein [K09474; EC 3.1.3.2]
HB779_21280: amino acid ABC transporter ATP-binding protein [K10004; EC 7.4.2.1]
HB779_00840: sensor histidine kinase [K10125; EC 2.7.13.3]
HB779_06985: fatty acid desaturase [K10255; EC 1.14.19.23, 1.14.19.45]
HB779_15740: TolC family outer membrane protein [K12340]
HB779_16860: response regulator [K13587; EC 2.7.13.3]
HB779_19690: histidine phosphotransferase [K13588]
HB779_13915: PAS domain-containing sensor histidine kinase [K13598; EC 2.7.13.3]
HB779_18820: PAS domain-containing sensor histidine kinase [K13598; EC 2.7.13.3]
HB779_21475: response regulator [K13924; EC 2.1.1.80, 3.1.1.61]
mprF (HB779_16565): bifunctional lysylphosphatidylglycerol flippase/synthetase MprF [K14205; EC 2.3.2.3]
HB779_04450: HAMP domain-containing protein [K14980; EC 2.7.13.3]
HB779_06615: ActS/PrrB/RegB family redox-sensitive histidine kinase [K15011; EC 2.7.13.3]
HB779_24355: HAMP domain-containing histidine kinase [K15011; EC 2.7.13.3]
HB779_12605: chain-length determining protein [K16692; EC 2.7.10.3]
HB779_04095: low molecular weight phosphotyrosine protein phosphatase [K25307; EC 3.1.3.48]
HB779_15905: spore coat U domain-containing protein [K27078]
